Tetrahydrobiopterin biosynthesis in Oxyruncus cristatus

Class: Cofactor biosynthesis. Proteins placed by automatic annotation (unreviewed entries).

Other members. Genes: Pts (OXYCRI_R07496, A0A7L0ZS73)
